Organism: Elaeis guineensis
Source: MapMan bin assignment (PLAZA 5.0)

Genes assigned to this bin (1):
- p5.00_sc00068_p0006

MapMan bin: Vesicle trafficking > post-Golgi trafficking > coat protein recruiting > ARF-GTPase activation > class III ARF-GAP protein
Identifier: 22.3.2.3.3
Parent bin: Vesicle trafficking > post-Golgi trafficking > coat protein recruiting > ARF-GTPase activation
